Pathway: Folate biosynthesis - Massilia litorea
KEGG pathway mlir00790
Organism: Massilia litorea (Prokaryotes > Bacteria > Betaproteobacteria > Massilia)
Genes are placed on KEGG's reference pathway by orthology. The organism may not use every step.
Class: Metabolism > Metabolism of cofactors and vitamins

[Tetrahydrofolate biosynthesis, GTP => THF (module M00126, complete in this genome)]
1. GTP => Formamidopyrimidine nucleoside triphosphate. GTP + H2O <=> Formamidopyrimidine nucleoside triphosphate (R00428, EC 3.5.4.16). Catalysed by GTP cyclohydrolase IA: folE (LPB04_04885).
2. Formamidopyrimidine nucleoside triphosphate => 2,5-Diaminopyrimidine nucleoside triphosphate. Formamidopyrimidine nucleoside triphosphate + H2O <=> 2,5-Diaminopyrimidine nucleoside triphosphate + Formate (R05046, EC 3.5.4.16). Catalysed by GTP cyclohydrolase IA: folE.
3. 2,5-Diaminopyrimidine nucleoside triphosphate <=> 2,5-Diamino-6-(5'-triphosphoryl-3',4'-trihydroxy-2'-oxopentyl)-amino-4-oxopyrimidine (R05048, EC 3.5.4.16). Catalysed by GTP cyclohydrolase IA: folE.
4. 2,5-Diamino-6-(5'-triphosphoryl-3',4'-trihydroxy-2'-oxopentyl)-amino-4-oxopyrimidine => 7,8-Dihydroneopterin 3'-triphosphate. 7,8-Dihydroneopterin 3'-triphosphate + H2O <=> 2,5-Diamino-6-(5'-triphosphoryl-3',4'-trihydroxy-2'-oxopentyl)-amino-4-oxopyrimidine (R04639, EC 3.5.4.16). Catalysed by GTP cyclohydrolase IA: folE.
5. 7,8-Dihydroneopterin 3'-triphosphate => Dihydroneopterin phosphate. 7,8-Dihydroneopterin 3'-triphosphate + H2O <=> Dihydroneopterin phosphate + Diphosphate (R04638, EC 3.6.1.67). Catalysed by dihydroneopterin triphosphate diphosphatase: nudB (LPB04_03425).
6. Dihydroneopterin phosphate => 7,8-Dihydroneopterin. Reaction R04621. No gene is listed for this step.
* Alternative to steps 5-6: 7,8-Dihydroneopterin 3'-triphosphate => 7,8-Dihydroneopterin. 7,8-Dihydroneopterin 3'-triphosphate + 3 H2O <=> 7,8-Dihydroneopterin + 3 Orthophosphate (R04620, EC 3.1.3.1). Catalysed by alkaline phosphatase: LPB04_08880, LPB04_08885.
7. 7,8-Dihydroneopterin => 6-(Hydroxymethyl)-7,8-dihydropterin. 7,8-Dihydroneopterin <=> Glycolaldehyde + 6-(Hydroxymethyl)-7,8-dihydropterin (R03504, EC 4.1.2.25). Catalysed by 7,8-dihydroneopterin aldolase/epimerase/oxygenase: LPB04_07270.
8. 6-(Hydroxymethyl)-7,8-dihydropterin => 6-Hydroxymethyl-7,8-dihydropterin diphosphate. ATP + 6-(Hydroxymethyl)-7,8-dihydropterin <=> AMP + 6-Hydroxymethyl-7,8-dihydropterin diphosphate (R03503, EC 2.7.6.3). Catalysed by 2-amino-4-hydroxy-6-hydroxymethyldihydropteridine diphosphokinase: folK (LPB04_08010).
9. From the product of step 7: 6-(Hydroxymethyl)-7,8-dihydropterin => Dihydropteroate. 6-(Hydroxymethyl)-7,8-dihydropterin + 4-Aminobenzoate <=> Dihydropteroate + H2O (R03066, EC 2.5.1.15). Catalysed by dihydropteroate synthase: folP (LPB04_20535).
10. From the product of step 8: 6-Hydroxymethyl-7,8-dihydropterin diphosphate => Dihydropteroate. 6-Hydroxymethyl-7,8-dihydropterin diphosphate + 4-Aminobenzoate <=> Diphosphate + Dihydropteroate (R03067, EC 2.5.1.15). Catalysed by dihydropteroate synthase: folP.
11. Dihydropteroate => Dihydrofolate. ATP + Dihydropteroate + L-Glutamate <=> ADP + Orthophosphate + Dihydrofolate (R02237, EC 6.3.2.12, 6.3.2.17). Catalysed by dihydrofolate synthase / folylpolyglutamate synthase: folC (LPB04_12260).
12. Dihydrofolate <=> Tetrahydrofolate. Tetrahydrofolate + NAD+ <=> Dihydrofolate + NADH + H+ (R00936, EC 1.5.1.3). Catalysed by dihydrofolate reductase: LPB04_19110. Alternatively: Tetrahydrofolate + NADP+ <=> Dihydrofolate + NADPH + H+ (R00939, EC 1.5.1.3). Catalysed by dihydrofolate reductase: LPB04_19110.

[PreQ1 biosynthesis, GTP => 7-Aminomethyl-7-deazaguanine (module M00988, complete in this genome)]
1. GTP => Formamidopyrimidine nucleoside triphosphate. Reaction R00428 (folE), as in step 1 of module M00126.
2. Formamidopyrimidine nucleoside triphosphate => 2,5-Diaminopyrimidine nucleoside triphosphate. Reaction R05046 (folE), as in step 2 of module M00126.
3. 2,5-Diaminopyrimidine nucleoside triphosphate => 2,5-Diamino-6-(5'-triphosphoryl-3',4'-trihydroxy-2'-oxopentyl)-amino-4-oxopyrimidine. Reaction R05048 (folE), as in step 3 of module M00126.
4. 2,5-Diamino-6-(5'-triphosphoryl-3',4'-trihydroxy-2'-oxopentyl)-amino-4-oxopyrimidine => 7,8-Dihydroneopterin 3'-triphosphate. Reaction R04639 (folE), as in step 4 of module M00126.
5. 7,8-Dihydroneopterin 3'-triphosphate => 6-Carboxy-5,6,7,8-tetrahydropterin. 7,8-Dihydroneopterin 3'-triphosphate + H2O <=> 6-Carboxy-5,6,7,8-tetrahydropterin + Acetaldehyde + Triphosphate (R09959, EC 4.1.2.50). Catalysed by 6-pyruvoyltetrahydropterin/6-carboxytetrahydropterin synthase: queD (LPB04_17750).
6. 6-Carboxy-5,6,7,8-tetrahydropterin => 7-Carboxy-7-carbaguanine. 6-Carboxy-5,6,7,8-tetrahydropterin <=> 7-Carboxy-7-carbaguanine + Ammonia (R10002, EC 4.3.99.3). Catalysed by 7-carboxy-7-deazaguanine synthase: queE (LPB04_17745).
7. 7-Carboxy-7-carbaguanine => 7-Cyano-7-carbaguanine. 2 ATP + Ammonia + 7-Carboxy-7-carbaguanine <=> 2 AMP + 2 Diphosphate + 7-Cyano-7-carbaguanine (R09978, EC 6.3.4.20). Catalysed by 7-cyano-7-deazaguanine synthase: queC (LPB04_03155).
8. 7-Cyano-7-carbaguanine => 7-Aminomethyl-7-carbaguanine. 7-Aminomethyl-7-carbaguanine + 2 NADP+ <=> 7-Cyano-7-carbaguanine + 2 NADPH + 2 H+ (R07605, EC 1.7.1.13). Catalysed by 7-cyano-7-deazaguanine reductase: queF (LPB04_03505).

[Molybdenum cofactor biosynthesis, GTP => molybdenum cofactor (module M00880, complete in this genome)]
1. GTP => (8S)-3',8-Cyclo-7,8-dihydroguanosine 5'-triphosphate. GTP + S-Adenosyl-L-methionine + Reduced acceptor <=> (8S)-3',8-Cyclo-7,8-dihydroguanosine 5'-triphosphate + 5'-Deoxyadenosine + L-Methionine + Acceptor (R09394, EC 4.1.99.22). Catalysed by GTP 3',8-cyclase: moaA (LPB04_10825).
2. (8S)-3',8-Cyclo-7,8-dihydroguanosine 5'-triphosphate => Precursor Z. (8S)-3',8-Cyclo-7,8-dihydroguanosine 5'-triphosphate + H2O <=> Precursor Z + Diphosphate (R11372, EC 4.6.1.17). Catalysed by cyclic pyranopterin monophosphate synthase: moaC (LPB04_08120).
3. Precursor Z => Molybdopterin. Precursor Z + 2 Thiocarboxy-[sulfur-carrier protein] <=> Molybdopterin + 2 Sulfur-carrier protein (R09395, EC 2.8.1.12). Catalysed by molybdopterin synthase catalytic subunit: moaE (LPB04_13975).
4. Molybdopterin => Adenylated molybdopterin. ATP + Molybdopterin <=> Diphosphate + Adenylated molybdopterin (R09726, EC 2.7.7.75). Catalysed by molybdopterin adenylyltransferase: mog (LPB04_08600).
5. Adenylated molybdopterin => Molybdoenzyme molybdenum cofactor. Adenylated molybdopterin + Molybdate <=> Molybdoenzyme molybdenum cofactor + AMP + H2O (R09735, EC 2.10.1.1). Catalysed by molybdopterin molybdotransferase: mobA (LPB04_10820), LPB04_18275.

[Further reactions]
* GTP => 2,5-Diamino-6-(5-phospho-D-ribosylamino)pyrimidin-4(3H)-one. GTP + 4 H2O <=> Formate + 2,5-Diamino-6-(5-phospho-D-ribosylamino)pyrimidin-4(3H)-one + 2 Orthophosphate (R00425, EC 3.5.4.25). Catalysed by GTP cyclohydrolase II: ribA (LPB04_13405); 3,4-dihydroxy 2-butanone 4-phosphate synthase / GTP cyclohydrolase II: ribB (LPB04_21565).
* 7,8-Dihydroneopterin 3'-triphosphate => 6-Pyruvoyltetrahydropterin. 7,8-Dihydroneopterin 3'-triphosphate <=> 6-Pyruvoyltetrahydropterin + Triphosphate (R04286, EC 4.2.3.12). Catalysed by 6-pyruvoyltetrahydropterin/6-carboxytetrahydropterin synthase: queD.
* 7,8-Dihydroneopterin => 7,8-Dihydroxanthopterin. 7,8-Dihydroneopterin + Oxygen <=> 7,8-Dihydroxanthopterin + Formate + Glycolaldehyde (R11037, EC 1.13.11.81). Catalysed by 7,8-dihydroneopterin aldolase/epimerase/oxygenase: LPB04_07270.
* 7,8-Dihydroneopterin <=> 7,8-Dihydromonapterin (R11073, EC 5.1.99.8). Catalysed by 7,8-dihydroneopterin aldolase/epimerase/oxygenase: LPB04_07270.
* Dihydrofolate <=> Folate. Dihydrofolate + NAD+ <=> Folate + NADH + H+ (R02235, EC 1.5.1.3). Catalysed by dihydrofolate reductase: LPB04_19110.
* Folate => Tetrahydrofolate. Tetrahydrofolate + 2 NAD+ <=> Folate + 2 NADH + 2 H+ (R00937, EC 1.5.1.3). Catalysed by dihydrofolate reductase: LPB04_19110.
* Tetrahydrofolate <=> THF-L-glutamate. ATP + Tetrahydrofolate + L-Glutamate <=> ADP + Orthophosphate + THF-L-glutamate (R00942, EC 6.3.2.17). Catalysed by dihydrofolate synthase / folylpolyglutamate synthase: folC.
* Folate => Tetrahydrofolate. Tetrahydrofolate + 2 NADP+ <=> Folate + 2 NADPH + 2 H+ (R00940, EC 1.5.1.3). Catalysed by dihydrofolate reductase: LPB04_19110.
* Dihydrofolate <=> Folate. Dihydrofolate + NADP+ <=> Folate + NADPH + H+ (R02236, EC 1.5.1.3). Catalysed by dihydrofolate reductase: LPB04_19110.
* 4a-Hydroxytetrahydrobiopterin => Dihydrobiopterin. 4a-Hydroxytetrahydrobiopterin <=> Dihydrobiopterin + H2O (R04734, EC 4.2.1.96). Catalysed by 4a-hydroxytetrahydrobiopterin dehydratase: LPB04_21855.
* 7,8-Dihydrobiopterin => Tetrahydrobiopterin. Tetrahydrobiopterin + NADP+ <=> 7,8-Dihydrobiopterin + NADPH + H+ (R11765, EC 1.5.1.3). Catalysed by dihydrofolate reductase: LPB04_19110.
* Molybdoenzyme molybdenum cofactor => Cytidylyl molybdenum cofactor. Molybdoenzyme molybdenum cofactor + CTP <=> Cytidylyl molybdenum cofactor + Diphosphate (R11582, EC 2.7.7.76). Catalysed by molybdenum cofactor cytidylyltransferase: LPB04_02745.
* Chorismate => 4-Amino-4-deoxychorismate. Chorismate + L-Glutamine <=> 4-Amino-4-deoxychorismate + L-Glutamate (R01716, EC 2.6.1.85). Catalysed by para-aminobenzoate synthetase / 4-amino-4-deoxychorismate lyase: pabB (LPB04_06130).
* 4-Amino-4-deoxychorismate => 4-Aminobenzoate. 4-Amino-4-deoxychorismate <=> 4-Aminobenzoate + Pyruvate (R05553, EC 4.1.3.38). Catalysed by para-aminobenzoate synthetase / 4-amino-4-deoxychorismate lyase: pabB.
* THF-polyglutamate <=> THF-polyglutamate. ATP + THF-polyglutamate(n) + L-Glutamate <=> ADP + Orthophosphate + THF-polyglutamate(n+1) (R04241, EC 6.3.2.17). Catalysed by dihydrofolate synthase / folylpolyglutamate synthase: folC.

[Modules complete in this genome]
* Tetrahydrofolate biosynthesis, GTP => THF (M00126)
* Molybdenum cofactor biosynthesis, GTP => molybdenum cofactor (M00880)
* PreQ1 biosynthesis, GTP => 7-Aminomethyl-7-deazaguanine (M00988)
